Riboflavin biosynthesis in Mycolicibacterium fluoranthenivorans

Class: Cofactor biosynthesis. Proteins placed by automatic annotation (unreviewed entries).

Sub-pathway: 2-hydroxy-3-oxobutyl phosphate from D-ribulose 5-phosphate
Step 1 of 1: 3,4-dihydroxy-2-butanone-4-phosphate synthase (EC 4.1.99.12); GTP cyclohydrolase II (EC 3.5.4.25). Genes: ribBA (FHU31_002880, A0A7X5ZDA1)
  D-ribulose 5-phosphate = (2S)-2-hydroxy-3-oxobutyl phosphate + formate + H(+) [RHEA:18457]
  GTP + 4 H2O = 2,5-diamino-6-hydroxy-4-(5-phosphoribosylamino)-pyrimidine + formate + 2 phosphate + 3 H(+) [RHEA:23704]

Sub-pathway: 5-amino-6-(D-ribitylamino)uracil from GTP
Step 2 of 4: diaminohydroxyphosphoribosylaminopyrimidine deaminase (EC 3.5.4.26); 5-amino-6-(5-phosphoribosylamino)uracil reductase (EC 1.1.1.193). Genes: FHU31_002873 (A0A7X5U032)
  2,5-diamino-6-hydroxy-4-(5-phosphoribosylamino)-pyrimidine + H2O + H(+) = 5-amino-6-(5-phospho-D-ribosylamino)uracil + NH4(+) [RHEA:21868]
  5-amino-6-(5-phospho-D-ribitylamino)uracil + NADP(+) = 5-amino-6-(5-phospho-D-ribosylamino)uracil + NADPH + H(+) [RHEA:17845]

Sub-pathway: riboflavin from 2-hydroxy-3-oxobutyl phosphate and 5-amino-6-(D-ribitylamino)uracil
Step 1 of 2: 6,7-dimethyl-8-ribityllumazine synthase (EC 2.5.1.78). Genes: ribH (FHU31_002881, A0A7X5U023)
  (2S)-2-hydroxy-3-oxobutyl phosphate + 5-amino-6-(D-ribitylamino)uracil = 6,7-dimethyl-8-(1-D-ribityl)lumazine + phosphate + 2 H2O + H(+) [RHEA:26152]

Not placed at a step:
Other members. Genes: FHU31_003158 (A0A7X5U0L9)
